A KEGG organism pathway
Organism: Terribacillus saccharophilus (Prokaryotes > Bacteria > Bacilli > Terribacillus)
Projected from a reference pathway through KEGG orthologs, so not all of it need apply to this organism.

[Interactions and regulation (reference wiring, genes placed by orthology)]
  GZ22_06960 [cheA] activates GZ22_06910 [cheY]/GZ22_07430 [cheY] and GZ22_06955 [cheB] by phosphorylation.
  GZ22_06955 [cheB] activates and inhibits GZ22_01390 [mcp] group (GZ22_01390 [mcp], GZ22_02935 [mcp], GZ22_11090 [mcp], GZ22_13335 [mcp], GZ22_13515 [mcp], GZ22_15935 [mcp]) by demethylation.
  GZ22_01390 [mcp] group activates the complex of GZ22_06965 [cheW] + GZ22_06960 [cheA].
  GZ22_06910 [cheY]/GZ22_07430 [cheY] acts indirectly on the complex of GZ22_06905 [fliN] + GZ22_06900 [fliM] + GZ22_06850 [fliG].
  GZ22_06910 [cheY]/GZ22_07430 [cheY] dissociates from GZ22_06970 [cheC].
  GZ22_06970 [cheC] binds GZ22_06975 [cheD].
  GZ22_06975 [cheD] activates GZ22_01390 [mcp] group.
  The complex of GZ22_06905 [fliN] + GZ22_06900 [fliM] + GZ22_06850 [fliG] acts indirectly on the complex of GZ22_14525 [motA] + GZ22_14530 [motB].
  GZ22_08405 [cheR] activates and inhibits GZ22_01390 [mcp] group by methylation.
  GZ22_06905 [fliN] inhibits GZ22_06910 [cheY]/GZ22_07430 [cheY] by dephosphorylation.
  D-Ribose activates GZ22_13055 [rbsB].

[Genes]
  GZ22_01390: hypothetical protein [K03406]
  GZ22_02935: hypothetical protein [K03406]
  GZ22_11090: hypothetical protein [K03406]
  GZ22_13335: hypothetical protein [K03406]
  GZ22_13515: hypothetical protein [K03406]
  GZ22_15935: hypothetical protein [K03406]
  GZ22_13055: LacI family transcriptional regulator [K10439]
  GZ22_06960: chemotaxis protein CheA [K03407; EC 2.7.13.3]
  GZ22_06965: chemotaxis protein CheW [K03408]
  GZ22_06910: chemotaxis protein CheY [K03413]
  GZ22_07430: chemotaxis protein CheY [K03413]
  GZ22_06970: chemotaxis protein CheY [K03410]
  GZ22_06955: chemotaxis protein CheY [K03412; EC 3.1.1.61, 3.5.1.44]
  GZ22_06975: chemotaxis protein CheD [K03411; EC 3.5.1.44]
  GZ22_08405: hypothetical protein [K00575; EC 2.1.1.80]
  GZ22_06850: flagellar motor switch protein FliG [K02410]
  GZ22_06900: flagellar motor switch protein FliM [K02416]
  GZ22_06905: flagellar motor switch protein FliN [K02417]
  GZ22_14525: flagellar motor protein MotA [K02556]
  GZ22_14530: flagellar motor protein MotB [K02557]

Name of this pathway: Bacterial chemotaxis - Terribacillus saccharophilus
KEGG pathway tap02030
Class: Cellular Processes > Cell motility
